A KEGG organism pathway
Organism: Neisseria meningitidis M01-240355 (serogroup B) (Prokaryotes > Bacteria > Betaproteobacteria > Neisseria)
The steps and any description are KEGG's general ones. This genome's genes are matched to them by orthology.

Reaction sequence 1
Step 1: Pantothenate => D-4'-Phosphopantothenate. ATP + Pantothenate <=> ADP + D-4'-Phosphopantothenate (R03018, EC 2.7.1.33). Catalysed by biotin---[acetyl-CoA-carboxylase] ligase / type III pantothenate kinase: NMBM01240355_2008.
Step 2: D-4'-Phosphopantothenate => (R)-4'-Phosphopantothenoyl-L-cysteine. CTP + D-4'-Phosphopantothenate + L-Cysteine <=> CMP + Diphosphate + (R)-4'-Phosphopantothenoyl-L-cysteine (R04231, EC 6.3.2.5). Catalysed by phosphopantothenoylcysteine decarboxylase / phosphopantothenate---cysteine ligase: coaBC (NMBM01240355_1584).
Step 3: (R)-4'-Phosphopantothenoyl-L-cysteine => Pantetheine 4'-phosphate. (R)-4'-Phosphopantothenoyl-L-cysteine <=> Pantetheine 4'-phosphate + CO2 (R03269, EC 4.1.1.36). Catalysed by phosphopantothenoylcysteine decarboxylase / phosphopantothenate---cysteine ligase: coaBC.
Step 4: Pantetheine 4'-phosphate <=> Dephospho-CoA. ATP + Pantetheine 4'-phosphate <=> Diphosphate + Dephospho-CoA (R03035, EC 2.7.7.3). Catalysed by pantetheine-phosphate adenylyltransferase: coaD (NMBM01240355_1954).
Step 5: Dephospho-CoA => CoA. ATP + Dephospho-CoA <=> ADP + CoA (R00130, EC 2.7.1.24). Catalysed by dephospho-CoA kinase: coaE (NMBM01240355_0341).

Reaction sequence 2 (genes listed for only part of it)
Step 1: L-Valine <=> 3-Methyl-2-oxobutanoic acid. L-Valine + 2-Oxoglutarate <=> 3-Methyl-2-oxobutanoic acid + L-Glutamate (R01214, EC 2.6.1.42). Catalysed by branched-chain amino acid aminotransferase: ilvE (NMBM01240355_0347).
Step 2: 3-Methyl-2-oxobutanoic acid => 2-Dehydropantoate. 5,10-Methylenetetrahydrofolate + 3-Methyl-2-oxobutanoic acid + H2O <=> Tetrahydrofolate + 2-Dehydropantoate (R01226, EC 2.1.2.11). Catalysed by 3-methyl-2-oxobutanoate hydroxymethyltransferase: panB (NMBM01240355_0864).
Step 3: 2-Dehydropantoate <=> (R)-Pantoate. Reaction R02472. No gene is listed for this step.
Step 4: New starting compound: L-Aspartate => beta-Alanine. L-Aspartate <=> beta-Alanine + CO2 (R00489, EC 4.1.1.11). Catalysed by aspartate 1-decarboxylase: panD (NMBM01240355_1224).
Step 5: (R)-Pantoate + beta-Alanine => Pantothenate. ATP + (R)-Pantoate + beta-Alanine <=> AMP + Diphosphate + Pantothenate (R02473, EC 6.3.2.1). Catalysed by pantoate--beta-alanine ligase: panC (NMBM01240355_0865).

Further reactions
- CoA + Apo-[acyl-carrier protein] => Acyl-carrier protein + Adenosine 3',5'-bisphosphate. CoA + Apo-[acyl-carrier protein] <=> Adenosine 3',5'-bisphosphate + Acyl-carrier protein (R01625, EC 2.7.8.7). Catalysed by holo-[acyl-carrier protein] synthase: NMBM01240355_0460.
- Pyruvate => (S)-2-Acetolactate. (S)-2-Acetolactate + CO2 <=> 2 Pyruvate (R00226, EC 2.2.1.6). Catalysed by acetolactate synthase I/II/III large subunit: ilvB (NMBM01240355_1489); acetolactate synthase I/III small subunit: ilvN (NMBM01240355_1488).
- (S)-2-Acetolactate => (R)-2,3-Dihydroxy-3-methylbutanoate. (R)-2,3-Dihydroxy-3-methylbutanoate + NADP+ <=> (S)-2-Acetolactate + NADPH + H+ (R04439, EC 1.1.1.86). Catalysed by ketol-acid reductoisomerase: ilvC (NMBM01240355_1486).
- (R)-2,3-Dihydroxy-3-methylbutanoate => 3-Methyl-2-oxobutanoic acid. (R)-2,3-Dihydroxy-3-methylbutanoate <=> 3-Methyl-2-oxobutanoic acid + H2O (R04441, EC 4.2.1.9). Catalysed by dihydroxy-acid dehydratase: ilvD (NMBM01240355_1114).
- Pantetheine => Pantetheine 4'-phosphate. ATP + Pantetheine <=> ADP + Pantetheine 4'-phosphate (R02971, EC 2.7.1.33). Catalysed by biotin---[acetyl-CoA-carboxylase] ligase / type III pantothenate kinase: NMBM01240355_2008.
- N-((R)-Pantothenoyl)-L-cysteine => (R)-4'-Phosphopantothenoyl-L-cysteine. ATP + N-((R)-Pantothenoyl)-L-cysteine <=> ADP + (R)-4'-Phosphopantothenoyl-L-cysteine (R04391, EC 2.7.1.33). Catalysed by biotin---[acetyl-CoA-carboxylase] ligase / type III pantothenate kinase: NMBM01240355_2008.

Compounds on the reference map, across all species
CoA; Pyruvate; L-Aspartate; Adenosine 3',5'-bisphosphate; L-Cysteine; beta-Alanine; Uracil; 3-Methyl-2-oxobutanoic acid; L-Valine; Acyl-carrier protein; 5,6-Dihydrouracil; (R)-Pantoate; Spermine; Pantetheine; Pantothenate; Dephospho-CoA; 2-Dehydropantoate; (R)-4-Dehydropantoate; (R)-3,3-Dimethylmalate; Pantetheine 4'-phosphate; 3-Ureidopropionate; D-4'-Phosphopantothenate; Apo-[acyl-carrier protein]; N-((R)-Pantothenoyl)-L-cysteine; (R)-2,3-Dihydroxy-3-methylbutanoate; (R)-4'-Phosphopantothenoyl-L-cysteine; 3-Aminopropanal; Pantothenol; (S)-2-Acetolactate; (R)-4-Phosphopantoate

This pathway is Pantothenate and CoA biosynthesis - Neisseria meningitidis M01-240355 (serogroup B).
KEGG pathway nms00770
Class: Metabolism > Metabolism of cofactors and vitamins

Modules complete in this genome
- Valine/isoleucine biosynthesis, pyruvate => valine / 2-oxobutanoate => isoleucine (M00019)
- Coenzyme A biosynthesis, pantothenate => CoA (M00120)

Related pathways
- Glycolysis / Gluconeogenesis; Pyrimidine metabolism; Alanine, aspartate and glutamate metabolism; Cysteine and methionine metabolism; Arginine and proline metabolism; beta-Alanine metabolism; Propanoate metabolism
